L-methionine biosynthesis via de novo pathway in Albimonas pacifica

Class: Amino-acid biosynthesis. Proteins placed by automatic annotation (unreviewed entries).

Sub-pathway: L-homocysteine from O-succinyl-L-homoserine
Step 1 of 1. Genes: metZ (SAMN05216258_103473, A0A1I3EMF1)
  O-succinyl-L-homoserine + hydrogen sulfide = L-homocysteine + succinate [RHEA:27826]

Sub-pathway: L-homoserine from L-aspartate
Step 1 of 3: aspartate kinase (EC 2.7.2.4). Genes: SAMN05216258_111110 (A0A1I3MHG4)
  L-aspartate + ATP = 4-phospho-L-aspartate + ADP [RHEA:23776]
Step 2 of 3: aspartate-semialdehyde dehydrogenase (EC 1.2.1.11). Genes: asd (SAMN05216258_10392, A0A1I3DZ14)
  L-aspartate 4-semialdehyde + phosphate + NADP(+) = 4-phospho-L-aspartate + NADPH + H(+) [RHEA:24284]

Sub-pathway: L-methionine from L-homocysteine (MetH route)
Step 1 of 1: methionine synthase (EC 2.1.1.13). Genes: SAMN05216258_104479 (A0A1I3FS93)
  (6S)-5-methyl-5,6,7,8-tetrahydrofolate + L-homocysteine = (6S)-5,6,7,8-tetrahydrofolate + L-methionine [RHEA:11172]

Sub-pathway: O-acetyl-L-homoserine from L-homoserine
Step 1 of 1: homoserine O-acetyltransferase (EC 2.3.1.31). Genes: metAA (SAMN05216258_105298, A0A1I3GRG8)
  L-homoserine + acetyl-CoA = O-acetyl-L-homoserine + CoA [RHEA:13701]

Not placed at a step:
Other members. Genes: SAMN05216258_10919 (A0A1I3KMK2)
